Menaquinone biosynthesis in Alkalibacterium olivapovliticus

Class: Quinol/quinone metabolism. Proteins placed by automatic annotation (unreviewed entries).

Other members. Genes: CLV38_1174 (A0A2T0W6C1)
